MapMan bin: RNA processing > RNA 3'-end processing > mRNA polyadenylation > Cleavage and Polyadenylation Specificity Factor (CPSF) complex > component CPSF100/Ydh1
Species: Hordeum vulgare
Database: MapMan bin assignment (PLAZA 5.0)
Identifier: 16.3.1.2.2
Parent bin: RNA processing > RNA 3'-end processing > mRNA polyadenylation > Cleavage and Polyadenylation Specificity Factor (CPSF) complex

Genes assigned to this bin (1):
- Horvu_MOREX_5H01G643100
